# Protein modification > dephosphorylation

Organism: Ostreococcus lucimarinus
Source: MapMan bin assignment (Mercator4 X4, Ensembl Plants 39)

Protein modification > dephosphorylation > serine/threonine protein phosphatase superfamily (16):
OSTLU_12475, OSTLU_16331, OSTLU_200, OSTLU_27323, OSTLU_32588, OSTLU_32622, OSTLU_32696, OSTLU_32885, OSTLU_35344, OSTLU_3839, OSTLU_38815, OSTLU_40915, OSTLU_42032, OSTLU_723, OSTLU_86903, OSTLU_89674

Protein modification > dephosphorylation > tyrosine protein phosphatase (PTP) superfamily (2):
OSTLU_40630 OSTLU_7942

Protein modification > dephosphorylation > aspartate-based protein phosphatase superfamily (10):
OSTLU_31186 OSTLU_33094 OSTLU_34411 OSTLU_5787 OSTLU_6029 OSTLU_6261 OSTLU_7101 OSTLU_7767 OSTLU_8327 OSTLU_92682

Identifier: 18.10
Parent bin: Protein modification
Child terms with annotated genes: Protein modification > dephosphorylation > serine/threonine protein phosphatase superfamily (16); Protein modification > dephosphorylation > tyrosine protein phosphatase (PTP) superfamily (2); Protein modification > dephosphorylation > aspartate-based protein phosphatase superfamily (10)
